# LOC104802733 targets

Organism: Tarenaya hassleriana
Source: PlantRegMap
Method: promoter motif matches that lie in conserved elements or pass the FunTFBS conservation filter

Targets with a functional binding site (FunTFBS) (12):
LOC104798483, LOC104801449, LOC104801450, LOC104814067, LOC104815938, LOC104817899, LOC104820501, LOC104823590, LOC104825315, LOC104825316, LOC104825889, LOC104826459

Targets with a motif in a conserved element (92):
LOC104826213, LOC104822270, LOC104811064, LOC104808732, LOC104803295, LOC104815973, LOC104824840, LOC104801468, LOC104800180, LOC104799373, LOC104814914, LOC104812897, LOC104803347, LOC104815851, LOC104825130, LOC104817125, LOC104826653, LOC104798744, LOC104825677, LOC104802684, LOC104800176, LOC104816300, LOC104822626, LOC104802733, LOC104822528,
LOC104805362, LOC104816298, LOC104802348, LOC104813122, LOC104810870, LOC104808887, LOC104814013, LOC104799087, LOC104818354, LOC104813642, LOC104808074, LOC104826951, LOC104820724, LOC104825613, LOC104808774, LOC104817780, LOC104802858, LOC104812562, LOC104827100, LOC104813546, LOC104808080, LOC104805049, LOC104825129, LOC104825641, LOC104818436,
LOC104814518, LOC104803370, LOC104826362, LOC104803199, LOC104807420, LOC104818086, LOC104799086, LOC104805441, LOC104821968, LOC104800628, LOC104808894, TRNAK-CUU, LOC104805673, LOC104812967, LOC104824732, LOC104818712, LOC104810993, LOC104801800, LOC104805361, LOC104798973, LOC104810998, LOC104822286, LOC104809824, LOC104826322, LOC104818370,
LOC104802670, LOC104815964, LOC104803740, LOC104803098, TRNAP-AGG, LOC104815468, LOC104803670, LOC104820181, LOC104824825, LOC104805483, LOC104818366, LOC104800841, LOC104804584, LOC104807342, LOC104809664, LOC104801382, LOC104809285

Product: squamosa promoter-binding-like protein 7
